A KEGG organism pathway
Organism: Equus asinus (ass) (Eukaryotes > Animals > Mammals > Perissodactyla)
Projected from a reference pathway through KEGG orthologs, so not all of it need apply to this organism.

## Interactions and regulation (reference wiring, genes placed by orthology)
  Key: -> activation, -| inhibition, => induced expression, =| repressed expression, --- binding, -+- dissociation, ..> indirect effect, -/- lost interaction, ... state change.
  APAF1 -> CASP9
  CASP9 -> CASP3
  CASP1 -> BID
  TARDBP -| ND1 group (ND1, ND2, ND3, ND4, ND4L, ND5, ND6, NDUFV1, NDUFV2, NDUFV3, NDUFA1, NDUFA2, NDUFA3, COXFA4L2, COXFA4, NDUFA5, NDUFA6, NDUFA7, NDUFA8, NDUFA9, NDUFA10, NDUFAB1, NDUFA11, NDUFA12, NDUFA13, NDUFB1, NDUFB2, NDUFB3, NDUFB4, NDUFB5, NDUFB6, NDUFB7, NDUFB8, NDUFB9, NDUFB10, NDUFB11, NDUFS1, NDUFS2, NDUFS3, NDUFS4, NDUFS5, NDUFS6, NDUFS7, NDUFS8, NDUFC1, NDUFC2, 106848374 [NDUFA3], 106829331 [NDUFA4])
  BCL2L1 -/- CYCS/106826627 [CYC]
  CYCS/106826627 [CYC] -> CASP9
  BAX -> CYCS/106826627 [CYC] (indirect effect)
  BAD -> CYCS/106826627 [CYC] (indirect effect)
  BCL2 --- SOD1
  SOD1 -> Superoxide/Hydrogen peroxide/Peroxynitrite
  SOD1 -| BCL2; TOMM40L/TOMM40/123281166 [TOM40]; VDAC1/LOC106837945
  SOD1 -| SDHA group (SDHA, SDHB, SDHC, SDHD); COX3 group (COX3, COX1, COX2, COX4I1, COX4I2, COX5A, COX5B, COX6A2, COX6A1, COX6B1, COX6C, COX7A2L, COX7A2, COX7B2, COX7B, COX7C, COX8A, COX8C, 123285498 [COX6C]) (indirect effect)
  Superoxide/Hydrogen peroxide/Peroxynitrite -| SLC1A2
  BCL2 -/- CYCS/106826627 [CYC]
  ALS2 --- RAC1
  ALS2 -/- RAB5A
  NOS2 -> Nitric oxide
  PINK1 -> PRKN
  the complex of TBK1 + TANK -> SMCR8 (phosphorylation)
  the complex of TBK1 + TANK -/- OPTN; SQSTM1
  SQSTM1 -/- MAP1LC3A/MAP1LC3B/MAP1LC3C
  OPTN -/- MAP1LC3A/MAP1LC3B/MAP1LC3C
  MTOR -| the complex of ULK1/ULK2 + ATG13 + RB1CC1 + ATG101 (phosphorylation)
  the complex of C9orf72 + WDR41 + SMCR8 -> RAB8A/RAB39B
  RAB1A -/- C9orf72
  C9orf72 -/- the complex of ULK1/ULK2 + ATG13 + RB1CC1 + ATG101
  AMBRA1 -> the complex of BECN1/BECN2 + PIK3R4 + NRBF2 + PIK3C3 + ATG14 (phosphorylation)
  the complex of BECN1/BECN2 + PIK3R4 + NRBF2 + PIK3C3 + ATG14 -> 1-Phosphatidyl-1D-myo-inositol 3-phosphate
  1-Phosphatidyl-1D-myo-inositol 3-phosphate -> WIPI1/WIPI2
  ATG2B/ATG2A --- WIPI1/WIPI2
  SOD1 -| the complex of PSMA6 group (PSMA6, PSMA2, PSMA4, PSMA8, PSMA7, PSMA5, PSMA1, PSMA3, PSMB6, PSMB7, PSMB3, PSMB2, PSMB5, PSMB1, PSMB4, 123276027 [PSMB3], 106837200 [PSMB2], 106846505 [PSMB4]) + PSMC2 group (PSMC2, PSMC1, PSMC4, PSMC6, PSMC3, PSMC5, PSMD2, PSMD1, PSMD3, PSMD9, PSMD12, PSMD11, PSMD6, PSMD7, PSMD13, PSMD4, PSMD14, PSMD8, SEM1, LOC106838407) (phosphorylation)
  SOD1 -/- PPP3CA group (PPP3CA, PPP3CB, PPP3CC, PPP3R1, PPP3R2)
  SOD1 -| DERL1
  PPP3CA group -/- TARDBP
  TARDBP -| the complex of PSMA6 group + PSMC2 group (indirect effect)
  the complex of ULK1/ULK2 + ATG13 + ATG101 -> the complex of BECN1/BECN2 + PIK3R4 + NRBF2 + PIK3C3 + ATG14 (phosphorylation)
  NCBP1 --- RNA
  ALYREF --- RNA
  NXT2/NXT1 --- RNA
  SRSF3/SRSF7 --- RNA
  the complex of PRKN + HDAC6 -> TARDBP (ubiquitination)
  TARDBP -/- RNA
  FUS/106838884 [TLS] -/- RNA
  ATXN2L/ATXN2 -/- RNA
  HNRNPA2B1/106844759 [HNRNPA1_3] -/- RNA
  L-Glutamate -> GRIA1 group (GRIA1, GRIA2, GRIN1, GRIN2A, GRIN2B, GRIN2C, GRIN2D)
  SOD1 -| HSPA5 (phosphorylation)
  HSPA5 -| ATF6; ERN1; EIF2AK3 (phosphorylation)
  ERN1 -> XBP1; TRAF2
  TRAF2 -> MAP3K5; LOC106837654
  ATF6 => DDIT3
  EIF2AK3 -> EIF2S1
  EIF2S1 -> ATF4
  ATF4 => DDIT3
  CHCHD10 -/- TARDBP
  VAPB -| ATF6 (phosphorylation)
  TNF -> TNFRSF1A/TNFRSF1B
  TNFRSF1A/TNFRSF1B -> DAXX
  DAXX -> MAP3K5
  MAP3K5 -> MAP2K3; MAP2K6 (phosphorylation)
  MAP2K6 -> MAPK14 group (MAPK14, MAPK13, MAPK12, MAPK11) (phosphorylation)
  MAPK14 group phosphorylates NEFL, NEFM and NEFH
  NEFH -| KIF5C group (KIF5C, KIF5A, KIF5B, KLC4, KLC2, KLC1, KLC3)
  NEFM -| KIF5C group
  NEFL -| KIF5C group
  MAP2K3 -> MAPK14 group (phosphorylation)
  NOS1 -> Nitric oxide
  NRG1 group (NRG1, NRG2, NRG3, NRG4) -/- ERBB4
  Copper -> SOD1
  SOD1 -> Hydrogen peroxide
  GPX6 group (GPX6, GPX3, GPX1, GPX7, GPX8, GPX2, 106823165 [gpx], 106841227 [gpx]) -> H2O
  CAT -> H2O
  SOD1 -> Hydroxyl radical
  Hydroxyl radical -| NEFL; NEFM; NEFH
  SOD1 -| NEFL
  PRPH --- NEFL; NEFM; NEFH
  SOD1 -| the complex of HAP1 + DCTN1 group (DCTN1, DCTN2, DCTN3, DCTN4, DCTN5, DCTN6, ACTR1A, ACTR1B, ACTR10) + DNAH1 group (DNAH1, DNAH11, DNAH8, DNAH7, DNAH5, DNAH6, DNAH10, DNAH2, DNAH14, DNAH17, DNAH9, DNAH3, DNAH12, DNALI1, DNAI1, DNAI2, DNAL1, DNAL4)

## Genes
  SDHA (106835869): succinate dehydrogenase [ubiquinone] flavoprotein subunit, mitochondrial isoform X1 [K00234; EC 1.3.5.1]
  SDHB (106827983): succinate dehydrogenase [ubiquinone] iron-sulfur subunit, mitochondrial [K00235; EC 1.3.5.1]
  SDHC (106827584): succinate dehydrogenase cytochrome b560 subunit, mitochondrial isoform X1 [K00236]
  SDHD (106840217): succinate dehydrogenase [ubiquinone] cytochrome b small subunit, mitochondrial isoform X1 [K00237]
  UQCRFS1 (106834965): cytochrome b-c1 complex subunit Rieske, mitochondrial [K00411; EC 7.1.1.8]
  CYTB (808065): cytochrome b [K00412]
  CYC1 (106841912): ubiquinol-cytochrome c reductase cytochrome c1 subunit [K00413]
  UQCRC1 (106830662): cytochrome b-c1 complex subunit 1, mitochondrial isoform X1 [K00414]
  UQCRC2 (106841746): cytochrome b-c1 complex subunit 2, mitochondrial [K00415]
  UQCRH (106822600): ubiquinol-cytochrome c reductase subunit 6 [K00416]
  UQCRB (106835419): ubiquinol-cytochrome c reductase subunit 7 [K00417]
  UQCRQ (106841008): ubiquinol-cytochrome c reductase subunit 8 [K00418]
  UQCR10 (106827325): ubiquinol-cytochrome c reductase subunit 9 [K00419]
  UQCR11 (106834176): ubiquinol-cytochrome c reductase subunit 10 [K00420]
  GPX6 (106823163): glutathione peroxidase 6 [K00432; EC 1.11.1.9]
  106823165: epididymal secretory glutathione peroxidase isoform X1 [K00432; EC 1.11.1.9]
  GPX3 (106826858): glutathione peroxidase 3 [K00432; EC 1.11.1.9]
  GPX1 (106830689): glutathione peroxidase 1 [K00432; EC 1.11.1.9]
  GPX7 (106833174): glutathione peroxidase 7 isoform X1 [K00432; EC 1.11.1.9]
  106841227: glutathione peroxidase 1-like [K00432; EC 1.11.1.9]
  GPX8 (106843355): probable glutathione peroxidase 8 isoform X1 [K00432; EC 1.11.1.9]
  GPX2 (106844891): LOW QUALITY PROTEIN: glutathione peroxidase 2 [K00432; EC 1.11.1.9]
  PIK3C3 (106836928): phosphatidylinositol 3-kinase catalytic subunit type 3 isoform X1 [K00914; EC 2.7.1.137]
  CASP1 (106837656): caspase-1 isoform X2 [K01370; EC 3.4.22.36]
  APAF1 (106827252): apoptotic protease-activating factor 1 isoform X1 [K02084]
  ATP8 (808062): ATP synthase F0 subunit 8 [K02125]
  ATP6 (808063): ATP synthase F0 subunit 6 [K02126]
  ATP5PB (106828604): ATP synthase F(0) complex subunit B1, mitochondrial [K02127]
  ATP5MC1 (106826529): ATP synthase F(0) complex subunit C1, mitochondrial isoform X1 [K02128]
  ATP5MC2 (106828058): ATP synthase F(0) complex subunit C2, mitochondrial [K02128]
  ATP5MC3 (106837906): ATP synthase F(0) complex subunit C3, mitochondrial isoform X1 [K02128]
  ATP5PF (106842470): ATP synthase-coupling factor 6, mitochondrial [K02131]
  ATP5F1A (106823353): ATP synthase subunit alpha, mitochondrial [K02132]
  ATP5F1B (106832969): ATP synthase subunit beta, mitochondrial [K02133; EC 7.1.2.2]
  ATP5F1D (106834227): ATP synthase subunit delta, mitochondrial [K02134]
  ATP5F1E (106824394): ATP synthase subunit epsilon, mitochondrial [K02135]
  ATP5F1C (106831232): ATP synthase subunit gamma, mitochondrial isoform X1 [K02136]
  ATP5PO (106832829): ATP synthase subunit O, mitochondrial [K02137]
  ATP5PD (106830277): ATP synthase subunit d, mitochondrial [K02138]
  BAD (106833626): bcl2-associated agonist of cell death [K02158]
  BAX (106838268): apoptosis regulator BAX isoform X1 [K02159]
  BCL2 (106832883): apoptosis regulator Bcl-2 [K02161]
  CASP3 (106830081): caspase-3 isoform X1 [K02187; EC 3.4.22.56]
  COX1 (808066): cytochrome c oxidase subunit I [K02256; EC 7.1.1.9]
  COX2 (808064): cytochrome c oxidase subunit II [K02261]
  COX3 (808054): cytochrome c oxidase subunit III [K02262]
  COX4I1 (106829176): cytochrome c oxidase subunit 4 [K02263]
  COX4I2 (106833711): cytochrome c oxidase subunit 4 [K02263]
  COX5A (106831275): cytochrome c oxidase subunit 5a [K02264]
  COX5B (106842542): cytochrome c oxidase subunit 5b [K02265]
  COX6A2 (106831875): cytochrome c oxidase subunit 6a [K02266]
  COX6A1 (106844790): cytochrome c oxidase subunit 6a [K02266]
  COX6B1 (106829247): cytochrome c oxidase subunit 6b [K02267]
  COX6C (106842364): cytochrome c oxidase subunit 6c [K02268]
  123285498: cytochrome c oxidase subunit 6c [K02268]
  COX7A2L (106842554): cytochrome c oxidase subunit 7a [K02270]
  COX7A2 (106848636): cytochrome c oxidase subunit 7a [K02270]
  COX7B2 (106841238): cytochrome c oxidase subunit 7b [K02271]
  COX7B (106846922): cytochrome c oxidase subunit 7b [K02271]
  COX7C (106841203): cytochrome c oxidase subunit 7c [K02272]
  COX8A (106833641): cytochrome c oxidase subunit 8 [K02273]
  COX8C (123286886): cytochrome c oxidase subunit 8 [K02273]
  DAXX (106834593): death domain-associated protein 6 [K02308]
  PSMA1 (106833076): proteasome subunit alpha type-1 [K02725; EC 3.4.25.1]
  PSMA2 (106831254): proteasome subunit alpha type-2 [K02726; EC 3.4.25.1]
  PSMA3 (106845859): proteasome subunit alpha type-3 isoform X1 [K02727; EC 3.4.25.1]
  PSMA4 (106840832): proteasome subunit alpha type-4 [K02728; EC 3.4.25.1]
  PSMA5 (106827395): proteasome subunit alpha type-5 isoform X1 [K02729; EC 3.4.25.1]
  PSMA6 (106838802): proteasome subunit alpha type-6 isoform X2 [K02730; EC 3.4.25.1]
  PSMA8 (106822876): proteasome subunit alpha-type 8 isoform X1 [K02731; EC 3.4.25.1]
  PSMA7 (106836405): proteasome subunit alpha type-7 [K02731; EC 3.4.25.1]
  PSMB1 (106827778): proteasome subunit beta type-1 [K02732; EC 3.4.25.1]
  PSMB2 (106830527): proteasome subunit beta type-2 [K02734; EC 3.4.25.1]
  106837200: proteasome subunit beta type-2-like [K02734; EC 3.4.25.1]
  PSMB3 (106826516): proteasome subunit beta type-3 [K02735; EC 3.4.25.1]
  123276027: proteasome subunit beta type-3-like [K02735; EC 3.4.25.1]
  106846505: proteasome subunit beta type-4-like [K02736; EC 3.4.25.1]
  PSMB4 (106848364): proteasome subunit beta type-4 [K02736; EC 3.4.25.1]
  PSMB5 (106840650): proteasome subunit beta type-5 [K02737; EC 3.4.25.1]
  PSMB6 (106844150): proteasome subunit beta type-6 isoform X1 [K02738; EC 3.4.25.1]
  PSMB7 (106830813): proteasome subunit beta type-7 [K02739; EC 3.4.25.1]
  PSMD2 (106834518): 26S proteasome non-ATPase regulatory subunit 2 [K03028]
  PSMD4 (106846512): 26S proteasome non-ATPase regulatory subunit 4 isoform X1 [K03029]
  PSMD14 (106843144): 26S proteasome non-ATPase regulatory subunit 14 isoform X2 [K03030]
  PSMD8 (106836062): 26S proteasome non-ATPase regulatory subunit 8 [K03031]
  PSMD1 (106827890): 26S proteasome non-ATPase regulatory subunit 1 isoform X1 [K03032]
  PSMD3 (106826388): 26S proteasome non-ATPase regulatory subunit 3 [K03033]
  PSMD12 (106835560): 26S proteasome non-ATPase regulatory subunit 12 [K03035]
  PSMD11 (106844623): 26S proteasome non-ATPase regulatory subunit 11 [K03036]
  PSMD6 (106842647): 26S proteasome non-ATPase regulatory subunit 6 isoform X1 [K03037]
  PSMD7 (106842138): 26S proteasome non-ATPase regulatory subunit 7 [K03038]
  PSMD13 (106843856): 26S proteasome non-ATPase regulatory subunit 13 [K03039]
  PSMC2 (106825237): 26S proteasome regulatory subunit 7 [K03061]
  PSMC1 (106825368): 26S proteasome regulatory subunit 4 [K03062]
  PSMC4 (106843286): 26S proteasome regulatory subunit 6B [K03063]
  PSMC6 (106826770): 26S proteasome regulatory subunit 10B isoform X1 [K03064]
  PSMC3 (106844015): 26S proteasome regulatory subunit 6A [K03065]
  PSMC5 (106835533): 26S proteasome regulatory subunit 8 isoform X2 [K03066]
  TNF (106825034): tumor necrosis factor isoform X1 [K03156]
  TNFRSF1A (106831483): tumor necrosis factor receptor superfamily member 1A [K03158]
  TRAF2 (106845532): TNF receptor-associated factor 2 isoform X4 [K03173; EC 2.3.2.27]
  EIF2S1 (106827800): eukaryotic translation initiation factor 2 subunit 1 [K03237]
  CAT (106837498): catalase isoform X1 [K03781; EC 1.11.1.6]
  ND1 (808061): NADH dehydrogenase subunit 1 [K03878; EC 7.1.1.2]
  ND2 (808059): NADH dehydrogenase subunit 2 [K03879; EC 7.1.1.2]
  ND3 (808060): NADH dehydrogenase subunit 3 [K03880; EC 7.1.1.2]
  ND4 (808055): NADH dehydrogenase subunit 4 [K03881; EC 7.1.1.2]
  ND4L (808056): NADH dehydrogenase subunit 4L [K03882; EC 7.1.1.2]
  ND5 (808058): NADH dehydrogenase subunit 5 [K03883; EC 7.1.1.2]
  ND6 (808057): NADH dehydrogenase subunit 6 [K03884; EC 7.1.1.2]
  NDUFS1 (106828149): NADH-ubiquinone oxidoreductase 75 kDa subunit, mitochondrial [K03934; EC 7.1.1.2]
  NDUFS2 (106827589): NADH dehydrogenase [ubiquinone] iron-sulfur protein 2, mitochondrial [K03935; EC 7.1.1.2]
  NDUFS3 (106844019): NADH dehydrogenase [ubiquinone] iron-sulfur protein 3, mitochondrial isoform X1 [K03936; EC 7.1.1.2]
  NDUFS4 (106843348): NADH dehydrogenase [ubiquinone] iron-sulfur protein 4, mitochondrial [K03937]
  NDUFS5 (106830578): NADH dehydrogenase [ubiquinone] iron-sulfur protein 5 isoform X2 [K03938]
  NDUFS6 (106835886): NADH dehydrogenase [ubiquinone] iron-sulfur protein 6, mitochondrial [K03939]
  NDUFS7 (106834185): NADH dehydrogenase [ubiquinone] iron-sulfur protein 7, mitochondrial isoform X2 [K03940; EC 7.1.1.2]
  NDUFS8 (106844280): NADH dehydrogenase [ubiquinone] iron-sulfur protein 8, mitochondrial [K03941; EC 7.1.1.2]
  NDUFV1 (106833485): NADH dehydrogenase [ubiquinone] flavoprotein 1, mitochondrial [K03942; EC 7.1.1.2]
  NDUFV2 (106828659): NADH dehydrogenase [ubiquinone] flavoprotein 2, mitochondrial [K03943; EC 7.1.1.2]
  NDUFV3 (106829925): NADH dehydrogenase [ubiquinone] flavoprotein 3, mitochondrial isoform X1 [K03944]
  NDUFA1 (106845129): NADH dehydrogenase [ubiquinone] 1 alpha subcomplex subunit 1 [K03945]
  NDUFA2 (106823773): NADH dehydrogenase [ubiquinone] 1 alpha subcomplex subunit 2 [K03946]
  NDUFA3 (106840869): NADH dehydrogenase [ubiquinone] 1 alpha subcomplex subunit 3 isoform X2 [K03947]
  106848374: NADH dehydrogenase (ubiquinone) 1 alpha subcomplex subunit 3 [K03947]
  106829331: NADH dehydrogenase (ubiquinone) 1 alpha subcomplex subunit 4 [K03948]
  COXFA4L2 (106832994): NADH dehydrogenase [ubiquinone] 1 alpha subcomplex subunit 4-like 2 [K03948]
  COXFA4 (106834450): cytochrome c oxidase subunit NDUFA4 [K03948]
  NDUFA5 (106829867): NADH dehydrogenase [ubiquinone] 1 alpha subcomplex subunit 5 [K03949]
  NDUFA6 (106848494): NADH dehydrogenase [ubiquinone] 1 alpha subcomplex subunit 6 [K03950]
  NDUFA7 (106844493): NADH dehydrogenase [ubiquinone] 1 alpha subcomplex subunit 7 isoform X5 [K03951]
  NDUFA8 (106837867): NADH dehydrogenase [ubiquinone] 1 alpha subcomplex subunit 8 [K03952]
  NDUFA9 (106831495): NADH dehydrogenase [ubiquinone] 1 alpha subcomplex subunit 9, mitochondrial [K03953]
  NDUFA10 (106832206): NADH dehydrogenase [ubiquinone] 1 alpha subcomplex subunit 10, mitochondrial isoform X1 [K03954]
  NDUFAB1 (106846147): acyl carrier protein, mitochondrial isoform X2 [K03955]
  NDUFA11 (106832748): NADH dehydrogenase [ubiquinone] 1 alpha subcomplex subunit 11 [K03956]
  NDUFB1 (106825375): NADH dehydrogenase [ubiquinone] 1 beta subcomplex subunit 1 [K03957]
  NDUFB2 (106842621): NADH dehydrogenase [ubiquinone] 1 beta subcomplex subunit 2, mitochondrial [K03958]
  NDUFB3 (106823500): NADH dehydrogenase [ubiquinone] 1 beta subcomplex subunit 3 [K03959]
  NDUFB4 (106823734): NADH dehydrogenase [ubiquinone] 1 beta subcomplex subunit 4 [K03960]
  NDUFB5 (106829307): NADH dehydrogenase [ubiquinone] 1 beta subcomplex subunit 5, mitochondrial [K03961]
  NDUFB6 (106841469): NADH dehydrogenase [ubiquinone] 1 beta subcomplex subunit 6 [K03962]
  NDUFB7 (106844306): NADH dehydrogenase [ubiquinone] 1 beta subcomplex subunit 7 isoform X2 [K03963]
  NDUFB8 (106846749): NADH dehydrogenase [ubiquinone] 1 beta subcomplex subunit 8, mitochondrial [K03964]
  NDUFB9 (106839361): NADH dehydrogenase [ubiquinone] 1 beta subcomplex subunit 9 [K03965]
  NDUFB10 (106836226): NADH dehydrogenase [ubiquinone] 1 beta subcomplex subunit 10 [K03966]
  NDUFC1 (106838418): NADH dehydrogenase [ubiquinone] 1 subunit C1, mitochondrial [K03967]
  NDUFC2 (106842890): NADH dehydrogenase (ubiquinone) 1 subunit C2 [K03968]
  PPP3CA (106834431): LOW QUALITY PROTEIN: serine/threonine-protein phosphatase 2B catalytic subunit alpha isoform [K04348; EC 3.1.3.16]
  PPP3CB (106842388): serine/threonine-protein phosphatase 2B catalytic subunit beta isoform isoform X3 [K04348; EC 3.1.3.16]
  PPP3CC (106847712): serine/threonine-protein phosphatase 2B catalytic subunit gamma isoform isoform X4 [K04348; EC 3.1.3.16]
  ATF4 (106842437): cyclic AMP-dependent transcription factor ATF-4 [K04374]
  RAC1 (106840518): ras-related C3 botulinum toxin substrate 1 isoform X1 [K04392]
  CASP9 (106828005): caspase-9 isoform X2 [K04399; EC 3.4.22.62]
  MAP3K5 (106837192): LOW QUALITY PROTEIN: mitogen-activated protein kinase kinase kinase 5 [K04426; EC 2.7.11.25]
  MAP2K3 (106825518): dual specificity mitogen-activated protein kinase kinase 3 [K04432; EC 2.7.12.2]
  MAP2K6 (106830236): dual specificity mitogen-activated protein kinase kinase 6 isoform X2 [K04433; EC 2.7.12.2]
  MAPK14 (106824547): mitogen-activated protein kinase 14 isoform X1 [K04441; EC 2.7.11.24]
  MAPK13 (106824582): mitogen-activated protein kinase 13 isoform X1 [K04441; EC 2.7.11.24]
  MAPK12 (106846005): mitogen-activated protein kinase 12 isoform X1 [K04441; EC 2.7.11.24]
  MAPK11 (106846006): mitogen-activated protein kinase 11 isoform X1 [K04441; EC 2.7.11.24]
  TP53 (106844218): cellular tumor antigen p53 [K04451]
  DDIT3 (106833003): DNA damage-inducible transcript 3 protein [K04452]
  UBQLN1 (106823060): ubiquilin-1 isoform X1 [K04523]
  UBQLN4 (106828477): LOW QUALITY PROTEIN: ubiquilin-4 [K04523]
  LOC106830213 (106830213): ubiquilin [K04523]
  UBQLN2 (106838972): ubiquilin-2 [K04523]
  PRKN (106842050): E3 ubiquitin-protein ligase parkin isoform X1 [K04556; EC 2.3.2.31]
  SOD1 (106847316): superoxide dismutase [Cu-Zn] [K04565; EC 1.15.1.1]
  CCS (106833521): copper chaperone for superoxide dismutase [K04569]
  BCL2L1 (106833712): bcl-2-like protein 1 isoform X1 [K04570]
  NEFL (106826226): neurofilament light polypeptide [K04572]
  NEFM (106826228): neurofilament medium polypeptide [K04573]
  NEFH (106827382): neurofilament heavy polypeptide isoform X1 [K04574]
  ALS2 (106843147): alsin [K04575]
  HAP1 (106826547): huntingtin-associated protein 1 isoform X1 [K04647]
  DCTN1 (106823856): dynactin subunit 1 isoform X1 [K04648]
  BID (106839441): BH3-interacting domain death agonist isoform X1 [K04726]
  LOC106837654 (106837654): caspase-12-like [K04741; EC 3.4.22.-]
  ITPR3 (106834634): inositol 1,4,5-trisphosphate receptor type 3 isoform X1 [K04960]
  ERBB4 (106837675): LOW QUALITY PROTEIN: receptor tyrosine-protein kinase erbB-4 [K05085; EC 2.7.10.1]
  TNFRSF1B (106836661): tumor necrosis factor receptor superfamily member 1B isoform X1 [K05141]
  GRIA1 (106834911): glutamate receptor 1 isoform X1 [K05197]
  GRIA2 (106833065): LOW QUALITY PROTEIN: glutamate receptor 2 [K05198]
  GRIN1 (106822778): glutamate receptor ionotropic, NMDA 1 [K05208]
  GRIN2A (106836764): glutamate receptor ionotropic, NMDA 2A [K05209]
  GRIN2B (106826757): glutamate receptor ionotropic, NMDA 2B isoform X1 [K05210]
  GRIN2C (106830197): glutamate receptor ionotropic, NMDA 2C isoform X1 [K05211]
  GRIN2D (106838305): LOW QUALITY PROTEIN: glutamate receptor ionotropic, NMDA 2D [K05212]
  TBK1 (106824389): serine/threonine-protein kinase TBK1 isoform X1 [K05410; EC 2.7.11.10]
  NRG1 (106824350): neuregulin 1 [K05455]
  NRG2 (106834540): neuregulin 2 [K05456]
  NRG3 (106825511): neuregulin 3 [K05457]
  NRG4 (106840841): neuregulin 4 [K05458]
  SLC1A2 (106837486): excitatory amino acid transporter 2 isoform X3 [K05613]
  PINK1 (106840050): serine/threonine-protein kinase PINK1, mitochondrial isoform X1 [K05688; EC 2.7.11.1]
  ACTB (106827323): actin, cytoplasmic 1 [K05692]
  106842058: actin, cytoplasmic 2-like [K05692]
  ACTG1 (106845778): actin, cytoplasmic 2 [K05692]
  PFN1 (106825648): profilin-1 [K05759]
  106825714: profilin-1-like [K05759]
  PFN3 (106827124): profilin-3 [K05759]
  PFN4 (106839821): profilin-4 isoform X2 [K05759]
  106843066: profilin-1-like [K05759]
  PFN2 (123279402): profilin-2 isoform X1 [K05759]
  VDAC1 (106834658): voltage-dependent anion-selective channel protein 1 [K05862]
  LOC106837945 (106837945): voltage-dependent anion channel protein 1 [K05862]
  PPP3R1 (106828340): calcineurin subunit B type 1 isoform X1 [K06268]
  PPP3R2 (106831788): calcineurin subunit B type 2 [K06268]
  PSMD9 (106842301): 26S proteasome non-ATPase regulatory subunit 9 [K06693]
  MTOR (106836676): serine/threonine-protein kinase mTOR isoform X3 [K07203; EC 2.7.11.1]
  106826191: LOW QUALITY PROTEIN: P2X purinoceptor 6 [K07374]
  TUBAL3 (106833825): tubulin alpha chain-like 3 isoform X1 [K07374]
  106834033: LOW QUALITY PROTEIN: tubulin alpha-3 chain [K07374]
  TUBA1A (106836806): LOW QUALITY PROTEIN: tubulin alpha-1A chain [K07374]
  TUBA1B (106836811): tubulin alpha-1B chain [K07374]
  TUBA8 (106839445): tubulin alpha-8 chain isoform X2 [K07374]
  106840555: LOW QUALITY PROTEIN: tubulin alpha-1D chain-like [K07374]
  106840558: tubulin alpha-4A chain [K07374]
  106844743: tubulin alpha-3 chain [K07374]
  123275613: tubulin alpha-1C chain isoform X1 [K07374]
  TUBB4B (106822767): tubulin beta-4B chain [K07375]
  TUBB6 (106823414): tubulin beta-6 chain [K07375]
  TUBB1 (106824393): tubulin beta-1 chain [K07375]
  TUBB (106825507): tubulin beta chain [K07375]
  TUBB3 (106828225): tubulin beta-3 chain [K07375]
  TUBB4A (106832761): tubulin beta-4A chain [K07375]
  106847509: tubulin beta [K07375]
  TUBB2A (106847879): tubulin beta-2A chain [K07375]
  LOC106847891 (106847891): LOW QUALITY PROTEIN: tubulin beta-2B chain [K07375]
  PRPH (106836805): peripherin isoform X1 [K07607]
  RAB1A (106828357): ras-related protein Rab-1A [K07874]
  RAB5A (106831752): ras-related protein Rab-5A [K07887]
  RAB8A (106846855): ras-related protein Rab-8A isoform X1 [K07901]
  RAB39B (106828412): ras-related protein Rab-39B [K07925]
  ULK2 (106838853): serine/threonine-protein kinase ULK2 isoform X1 [K08269; EC 2.7.11.1]
  ATG13 (106843996): autophagy-related protein 13 isoform X1 [K08331]
  PIK3R4 (106842752): phosphoinositide 3-kinase regulatory subunit 4 isoform X1 [K08333; EC 2.7.11.1]
  BECN1 (106826426): beclin-1 isoform X1 [K08334]
  BECN2 (106842412): beclin-2 [K08334]
  106826627: cytochrome c [K08738]
  CYCS (106829744): cytochrome c [K08738]
  ERN1 (106835569): LOW QUALITY PROTEIN: serine/threonine-protein kinase/endoribonuclease IRE1 [K08852; EC 2.7.11.1, 3.1.26.-]
  EIF2AK3 (106838571): eukaryotic translation initiation factor 2-alpha kinase 3 isoform X1 [K08860; EC 2.7.11.1]
  XBP1 (106827572): LOW QUALITY PROTEIN: X-box-binding protein 1 [K09027]
  ATF6 (106831122): cyclic AMP-dependent transcription factor ATF-6 alpha isoform X1 [K09054]
  TPR (106848628): nucleoprotein TPR [K09291]
  HSPA5 (106830826): endoplasmic reticulum chaperone BiP [K09490; EC 5.6.1.10]
  KIF5C (106825084): kinesin heavy chain isoform X1 [K10396; EC 5.6.1.3]
  KIF5A (106833007): kinesin heavy chain [K10396; EC 5.6.1.3]
  KIF5B (106837958): kinesin-1 heavy chain [K10396; EC 5.6.1.3]
  KLC4 (106828722): kinesin light chain 4 [K10407]
  KLC2 (106833539): kinesin light chain 2 isoform X1 [K10407]
  KLC1 (106839611): kinesin light chain 1 isoform X1 [K10407]
  KLC3 (106843755): kinesin light chain 3 isoform X1 [K10407]
  DNAH1 (106821745): LOW QUALITY PROTEIN: dynein axonemal heavy chain 1 [K10408]
  DNAH11 (106824353): dynein axonemal heavy chain 11 [K10408]
  DNAH8 (106824611): dynein axonemal heavy chain 8 [K10408]
  DNAH7 (106827374): LOW QUALITY PROTEIN: dynein axonemal heavy chain 7 [K10408]
  DNAH5 (106829637): LOW QUALITY PROTEIN: dynein axonemal heavy chain 5 [K10408]
  DNAH6 (106838613): LOW QUALITY PROTEIN: dynein axonemal heavy chain 6 [K10408]
  DNAH10 (106842344): dynein axonemal heavy chain 10 isoform X2 [K10408]
  DNAH2 (106844220): dynein axonemal heavy chain 2 isoform X1 [K10408]
  DNAH14 (106844553): dynein axonemal heavy chain 14 isoform X1 [K10408]
  DNAH17 (106845334): LOW QUALITY PROTEIN: dynein axonemal heavy chain 17 [K10408]
  DNAH9 (106845772): LOW QUALITY PROTEIN: dynein axonemal heavy chain 9 [K10408]
  DNAH3 (106846145): dynein axonemal heavy chain 3 isoform X1 [K10408]
  DNAH12 (106848653): dynein axonemal heavy chain 12 isoform X2 [K10408]
  DNAI1 (106841398): dynein axonemal intermediate chain 1 [K10409]
  DNALI1 (106830557): axonemal dynein light intermediate polypeptide 1 [K10410]
  DNAL1 (106827725): dynein axonemal light chain 1 [K10411]
  DNAL4 (106837626): dynein axonemal light chain 4 isoform X1 [K10412]
  DCTN2 (106833005): dynactin subunit 2 isoform X1 [K10424]
  DCTN3 (106841402): dynactin subunit 3 [K10425]
  DCTN4 (106838505): dynactin subunit 4 isoform X2 [K10426]
  DCTN5 (106845828): dynactin subunit 5 [K10427]
  DCTN6 (106824545): dynactin subunit 6 isoform X1 [K10428]
  MAP1LC3A (106824938): microtubule-associated proteins 1A/1B light chain 3A [K10435]
  MAP1LC3B (106827069): microtubule-associated proteins 1A/1B light chain 3B [K10435]
  MAP1LC3C (106842411): microtubule-associated proteins 1A/1B light chain 3C [K10435]
  SETX (106845376): probable helicase senataxin isoform X1 [K10706; EC 5.6.2.5, 5.6.2.3]
  VAPB (106824834): vesicle-associated membrane protein-associated protein B/C isoform X1 [K10707]
  LOC106838407 (106838407): 26 proteasome complex subunit DSS1 [K10881]
  SEM1 (106842713): 26S proteasome complex subunit SEM1 [K10881]
  DNAI2 (106830251): dynein axonemal intermediate chain 2 isoform X1 [K11143]
  NDUFB11 (106847989): NADH dehydrogenase [ubiquinone] 1 beta subcomplex subunit 11, mitochondrial [K11351]
  NDUFA12 (106831170): NADH dehydrogenase [ubiquinone] 1 alpha subcomplex subunit 12 isoform X1 [K11352]
  NDUFA13 (106825466): NADH dehydrogenase [ubiquinone] 1 alpha subcomplex subunit 13 isoform X1 [K11353]
  HDAC6 (106826974): histone deacetylase 6 isoform X3 [K11407; EC 3.5.1.98]
  TOMM40L (106827586): mitochondrial import receptor subunit TOM40B isoform X1 [K11518]
  TOMM40 (106838857): mitochondrial import receptor subunit TOM40 homolog [K11518]
  123281166: mitochondrial import receptor subunit TOM40 [K11518]
  DERL1 (106829117): derlin-1 isoform X1 [K11519]
  RANBP2 (106823941): E3 SUMO-protein ligase RanBP2 isoform X1 [K12172; EC 2.3.2.-]
  CHMP2B (106823264): charged multivesicular body protein 2b isoform X1 [K12192]
  TANK (106843101): TRAF family member-associated NF-kappa-B activator isoform X3 [K12650]
  106844759: heterogeneous nuclear ribonucleoprotein A1-like [K12741]
  ALYREF (106845059): THO complex subunit 4 [K12881]
  NCBP1 (106842939): nuclear cap-binding protein subunit 1 [K12882]
  SRSF3 (106824562): serine/arginine-rich splicing factor 3 [K12892]
  SRSF7 (106825874): serine/arginine-rich splicing factor 7 [K12896]
  FUS (106831882): RNA-binding protein FUS isoform X2 [K13098]
  106838884: RNA-binding protein FUS [K13098]
  HNRNPA2B1 (106823218): heterogeneous nuclear ribonucleoproteins A2/B1 isoform X1 [K13158]
  MATR3 (106839225): matrin 3 [K13213]
  NOS1 (106839766): LOW QUALITY PROTEIN: nitric oxide synthase, brain [K13240; EC 1.14.13.39]
  NOS2 (106844596): LOW QUALITY PROTEIN: nitric oxide synthase, inducible [K13241; EC 1.14.13.39]
  VCP (106846998): transitional endoplasmic reticulum ATPase [K13525]
  SEC13 (106835629): protein SEC13 homolog isoform X2 [K14004]
  NXT2 (106839710): NTF2-related export protein 1/2 [K14285]
  NXT1 (106841798): NTF2-related export protein 1/2 [K14285]
  NUP50 (106845964): nuclear pore complex protein Nup50 [K14295]
  NUP153 (106847205): nuclear pore complex protein Nup153 [K14296]
  NUP98 (106831644): nuclear pore complex protein Nup98-Nup96 [K14297]
  RAE1 (106825277): mRNA export factor [K14298]
  SEH1L (106828625): nucleoporin SEH1 [K14299]
  NUP133 (106843699): nuclear pore complex protein Nup133 [K14300]
  NUP107 (106843583): nuclear pore complex protein Nup107 [K14301]
  NUP37 (106827276): nuclear pore complex protein Nup37 [K14302]
  NUP160 (106844025): nuclear pore complex protein Nup160 [K14303]
  NUP85 (106830283): nuclear pore complex protein Nup85 [K14304]
  NUP43 (106837213): nuclear pore complex protein Nup43 [K14305]
  NUP62 (106824152): nuclear pore complex protein Nup62 [K14306]
  NUP62CL (106827460): nuclear pore complex protein Nup62 [K14306]
  NUP58 (106832443): nucleoporin p58/p45 [K14307]
  NUP54 (106846755): nuclear pore complex protein Nup54 [K14308]
  NUP93 (106822229): nuclear pore complex protein Nup93 [K14309]
  NUP205 (106829995): nuclear pore complex protein Nup205 [K14310]
  NUP188 (106845416): nuclear pore complex protein Nup188 [K14311]
  NUP155 (106824754): nuclear pore complex protein Nup155 [K14312]
  NUP35 (106822388): nuclear pore complex protein Nup53 [K14313]
  NUP210 (106829336): nuclear pore complex protein Nup210 [K14314]
  NUP210L (106846239): nuclear pore complex protein Nup210 [K14314]
  NDC1 (106833197): nucleoporin NDC1 [K14315]
  POM121L2 (106827623): nuclear pore complex protein Nup121 [K14316]
  POM121C (106837092): nuclear pore complex protein Nup121 [K14316]
  NUP214 (106845387): nuclear pore complex protein Nup214 [K14317]
  NUP88 (106825666): nuclear pore complex protein Nup88 [K14318]
  SQSTM1 (106843726): sequestosome-1 isoform X1 [K14381]
  ACTR1A (106838081): alpha-centractin [K16575]
  ACTR1B (106842543): beta-centractin isoform X1 [K16575]
  ACTR10 (106845861): actin-related protein 10 [K16576]
  ANG (106833280): angiogenin [K16631; EC 3.1.27.-]
  ANXA11 (106828609): LOW QUALITY PROTEIN: annexin A11 [K17095]
  ANXA7 (106842390): annexin A7 isoform X1 [K17095]
  RB1CC1 (106832810): RB1-inducible coiled-coil protein 1 isoform X1 [K17589]
  ATG14 (106826990): beclin 1-associated autophagy-related key regulator [K17889]
  ATG2B (106832625): LOW QUALITY PROTEIN: autophagy-related protein 2 homolog B [K17906]
  ATG2A (106833611): autophagy-related protein 2 homolog A isoform X1 [K17906]
  WIPI1 (106835357): WD repeat domain phosphoinositide-interacting protein 1 isoform X1 [K17908]
  WIPI2 (106846343): WD repeat domain phosphoinositide-interacting protein 2 isoform X1 [K17908]
  AMBRA1 (106843993): activating molecule in BECN1-regulated autophagy protein 1 isoform X1 [K17985]
  GLE1 (106845431): nucleoporin GLE1 [K18723]
  SPG11 (106835003): spatacsin isoform X2 [K19026]
  ATG101 (106835240): autophagy-related protein 101 isoform X1 [K19730]
  OPTN (106836932): optineurin [K19946]
  SIGMAR1 (106841404): sigma non-opioid intracellular receptor 1 [K20719]
  MCU (106842371): calcium uniporter protein, mitochondrial [K20858]
  NRBF2 (106826162): nuclear receptor-binding factor 2 isoform X1 [K21246]
  ULK1 (106843858): serine/threonine-protein kinase ULK1 isoform X1 [K21357; EC 2.7.11.1]
  CHCHD10 (106837165): coiled-coil-helix-coiled-coil-helix domain-containing protein 10 [K22759]
  FIG4 (106829753): polyphosphoinositide phosphatase [K22913; EC 3.1.3.-]
  TARDBP (106836681): TAR DNA-binding protein 43 [K23600]
  C9orf72 (106838952): guanine nucleotide exchange C9orf72 homolog [K23609]
  WDR41 (106824021): WD repeat-containing protein 41 isoform X3 [K23610]
  SMCR8 (106837924): guanine nucleotide exchange protein SMCR8 [K23611]
  ATXN2L (106829023): ataxin-2-like protein isoform X1 [K23625]
  ATXN2 (106842269): ataxin-2 isoform X3 [K23625]

Name of this pathway: Amyotrophic lateral sclerosis - Equus asinus (ass)
KEGG pathway eai05014
Class: Human Diseases > Neurodegenerative disease
